Pathway: ABC transporters - Roseburia rectibacter
KEGG pathway rrk02010
Organism: Roseburia rectibacter (Prokaryotes > Bacteria > Clostridia > Roseburia)
Derived from the reference map by orthology, which does not show that the pathway is active here.
Class: Environmental Information Processing > Membrane transport

## Interactions and regulation (reference wiring, genes placed by orthology)
* Sulfate/Thiosulfate is linked to the complex of H8S51_003595 [cysA] + cysW + cysT (relation type not given).
* Orthophosphate is linked to the complex of pstB + pstA + pstC + H8S51_000355 [pstS] (relation type not given).
* Orthophosphoric monoester is linked to the complex of phnC + phnE + H8S51_001340 [phnD] (relation type not given).
* Lipopolysaccharide is linked to the complex of H8S51_015470 [wzt]/H8S51_015560 [wzt]/H8S51_015725 [wzt] + H8S51_015475 [wzm]/H8S51_015565 [wzm] (relation type not given).
* Teichoic acid is linked to H8S51_015730 [tagG] (relation type not given).
* Sodium cation is linked to the complex of H8S51_014550 [natA] + H8S51_014545 [natB] (relation type not given).
* Spermidine/Putrescine is linked to the complex of H8S51_010885 [potA] + H8S51_010890 [potB] + H8S51_010895 [potC] + H8S51_010900 [potD] (relation type not given).
* Molybdate is linked to the complex of H8S51_017120 [modC] + modB + modA (relation type not given).
* L-Cystine is linked to the complex of H8S51_017795 [tcyC] + H8S51_017790 [tcyB] + H8S51_017785 [tcyA] (relation type not given).
* L-Arginine/L-Lysine/L-Histidine is linked to the complex of H8S51_013390 [artQ] + H8S51_013385 [artR] (relation type not given).
* Maltose/Maltodextrin is linked to ugpC (relation type not given).
* Galactose oligosaccharide/Cyclomaltodextrin/Maltodextrin is linked to the complex of ugpC + H8S51_013530 [ganQ]/H8S51_016645 [ganQ] + H8S51_013535 [ganP]/H8S51_016650 [ganP] + H8S51_009070 [cycB]/H8S51_013540 [cycB]/H8S51_016655 [cycB] (relation type not given).
* L-Valine/L-Leucine/L-Isoleucine is linked to the complex of H8S51_004455 [livF] + H8S51_004450 [livG] + H8S51_004445 [livM] + H8S51_004440 [livH] + H8S51_004435 [livK] (relation type not given).
* Bacitracin is linked to the complex of H8S51_001585 [braD] + H8S51_001590 [braE] (relation type not given).
* Melibiose/Raffinose/Isomaltotriose is linked to the complex of ugpC + H8S51_003090 [msmG] group (H8S51_003090 [msmG], H8S51_009945 [msmG], H8S51_013950 [msmG], H8S51_017635 [msmG]) + H8S51_003085 [msmF]/H8S51_013955 [msmF]/H8S51_017640 [msmF] + H8S51_003080 [msmE] group (H8S51_003080 [msmE], H8S51_009935 [msmE], H8S51_013960 [msmE], H8S51_017645 [msmE]) (relation type not given).
* Lactose/L-Arabinose is linked to the complex of H8S51_006380 [lacG]/H8S51_010710 [lacG] + H8S51_006375 [lacF]/H8S51_010715 [lacF] + H8S51_006365 [lacE]/H8S51_006370 [lacE]/H8S51_010720 [lacE] (relation type not given).
* Mannitol/D-Sorbitol is linked to ugpC (relation type not given).
* D-Methionine is linked to the complex of H8S51_015875 [metN] + H8S51_015870 [metI] + H8S51_015865 [metQ] (relation type not given).
* Sucrose/Maltose/alpha,alpha-Trehalose is linked to ugpC (relation type not given).
* Aldotetraouronic acid is linked to the complex of H8S51_005495 [lplC] group (H8S51_005495 [lplC], H8S51_010540 [lplC], H8S51_011460 [lplC], H8S51_014630 [lplC], H8S51_017605 [lplC], H8S51_017710 [lplC]) + H8S51_005490 [lplB] group (H8S51_005490 [lplB], H8S51_011465 [lplB], H8S51_014635 [lplB], H8S51_017610 [lplB], H8S51_017715 [lplB]) + H8S51_005500 [lplA] group (H8S51_005500 [lplA], H8S51_011430 [lplA], H8S51_013435 [lplA], H8S51_014615 [lplA], H8S51_014640 [lplA], H8S51_017600 [lplA], H8S51_017705 [lplA], H8S51_011455 [lplA]) (relation type not given).
* Oligopeptide is linked to the complex of H8S51_004420 [oppF]/H8S51_002025 [oppF] + H8S51_002020 [oppD] + H8S51_002015 [oppC] + H8S51_002010 [oppB] + H8S51_002005 [oppA] (relation type not given).
* Cellobiose is linked to the complex of ugpC + H8S51_011620 [cebG]/H8S51_013440 [cebG]/H8S51_015240 [cebG] + H8S51_011625 [cebF]/H8S51_013445 [cebF]/H8S51_015245 [cebF] + H8S51_013450 [cebE]/H8S51_015250 [cebE]/H8S51_011630 [cebE] (relation type not given).
* alpha-1,5-L-Arabinobiose/alpha-1,5-L-Arabinotriose/alpha-1,5-L-Arabinotetraose is linked to the complex of ugpC + H8S51_004000 [araQ] + H8S51_003995 [araP] + H8S51_003990 [araN] (relation type not given).
* Chitobiose is linked to ugpC (relation type not given).
* Fe(III)dicitrate is linked to H8S51_017550 [fecE] (relation type not given).
* D-Glucose/D-Mannose is linked to ugpC (relation type not given).
* Adenosine/Inosine/Uridine is linked to the complex of H8S51_008270 [bmpA]/H8S51_013290 [bmpA]/H8S51_013895 [bmpA] + H8S51_013275 [nupC] + H8S51_013285 [nupA] + H8S51_013280 [nupB] (relation type not given).
* L-Arabinose is linked to H8S51_015085 [araH] (relation type not given).
* Methyl beta-D-galactoside is linked to the complex of H8S51_014095 [mglA] + H8S51_014090 [mglC] + H8S51_014065 [mglB]/H8S51_014100 [mglB] (relation type not given).
* AI-2/D-Ribose/D-Xylose is linked to the complex of H8S51_015090 [rbsA] + H8S51_015075 [rbsC] + H8S51_015080 [rbsB] (relation type not given).
* D-Galactofuranose is linked to the complex of H8S51_013050 [ytfQ]/H8S51_013070 [ytfQ] + H8S51_013065 [ytfR] + H8S51_013055 [ytfT]/H8S51_013060 [ytfT] (relation type not given).
* Cobalt ion is linked to the complex of cbiQ + H8S51_004360 [cbiM] + H8S51_004370 [cbiO] (relation type not given).
* Nickel is linked to the complex of cbiQ + H8S51_004360 [cbiM] + H8S51_004370 [cbiO] (relation type not given).
* Biotin is linked to H8S51_008060 [bioY]/H8S51_000420 [bioY] (relation type not given).
* Biotin is linked to the complex of H8S51_003750 [ecfT] + H8S51_003740 [ecfA1] + H8S51_008060 [bioY]/H8S51_000420 [bioY] + H8S51_003745 [ecfA2] (relation type not given).

## Genes
* H8S51_003580: sulfate ABC transporter substrate-binding protein [K23163]
* cysT (H8S51_003585): sulfate ABC transporter permease subunit CysT [K02046]
* cysW (H8S51_003590): sulfate ABC transporter permease subunit CysW [K02047]
* H8S51_003595: ABC transporter ATP-binding protein [K02045; EC 7.3.2.3]
* modA (H8S51_017130): molybdate ABC transporter substrate-binding protein [K02020]
* modB (H8S51_017125): molybdate ABC transporter permease subunit [K02018]
* H8S51_017120: ATP-binding cassette domain-containing protein [K02017; EC 7.3.2.5]
* H8S51_010900: ABC transporter substrate-binding protein [K11069]
* H8S51_010895: ABC transporter permease [K11070]
* H8S51_010890: ABC transporter permease [K11071]
* H8S51_010885: ABC transporter ATP-binding protein [K11072; EC 7.6.2.11]
* ugpC (H8S51_013135): sn-glycerol-3-phosphate ABC transporter ATP-binding protein UgpC [K10112; EC 7.5.2.-]
* H8S51_009070: extracellular solute-binding protein [K15770]
* H8S51_013540: extracellular solute-binding protein [K15770]
* H8S51_016655: sugar ABC transporter substrate-binding protein [K15770]
* H8S51_013535: sugar ABC transporter permease [K15771]
* H8S51_016650: sugar ABC transporter permease [K15771]
* H8S51_013530: ABC transporter permease subunit [K15772]
* H8S51_016645: ABC transporter permease subunit [K15772]
* H8S51_003080: extracellular solute-binding protein [K10117]
* H8S51_009935: extracellular solute-binding protein [K10117]
* H8S51_013960: ABC transporter substrate-binding protein [K10117]
* H8S51_017645: extracellular solute-binding protein [K10117]
* H8S51_003085: sugar ABC transporter permease [K10118]
* H8S51_013955: sugar ABC transporter permease [K10118]
* H8S51_017640: sugar ABC transporter permease [K10118]
* H8S51_003090: carbohydrate ABC transporter permease [K10119]
* H8S51_009945: carbohydrate ABC transporter permease [K10119]
* H8S51_013950: carbohydrate ABC transporter permease [K10119]
* H8S51_017635: carbohydrate ABC transporter permease [K10119]
* H8S51_006365: extracellular solute-binding protein [K10188]
* H8S51_006370: carbohydrate ABC transporter substrate-binding protein [K10188]
* H8S51_010720: extracellular solute-binding protein [K10188]
* H8S51_006375: sugar ABC transporter permease [K10189]
* H8S51_010715: sugar ABC transporter permease [K10189]
* H8S51_006380: carbohydrate ABC transporter permease [K10190]
* H8S51_010710: carbohydrate ABC transporter permease [K10190]
* H8S51_005500: extracellular solute-binding protein [K17318]
* H8S51_011430: ABC transporter substrate-binding protein [K17318]
* H8S51_013435: extracellular solute-binding protein [K17318]
* H8S51_014615: sugar ABC transporter substrate-binding protein [K17318]
* H8S51_014640: extracellular solute-binding protein [K17318]
* H8S51_017600: sugar ABC transporter substrate-binding protein [K17318]
* H8S51_017705: ABC transporter substrate-binding protein [K17318]
* H8S51_011455: hypothetical protein [K17318]
* H8S51_005490: ABC transporter permease subunit [K17319]
* H8S51_011465: ABC transporter permease subunit [K17319]
* H8S51_014635: ABC transporter permease subunit [K17319]
* H8S51_017610: ABC transporter permease subunit [K17319]
* H8S51_017715: ABC transporter permease subunit [K17319]
* H8S51_005495: carbohydrate ABC transporter permease [K17320]
* H8S51_010540: carbohydrate ABC transporter permease [K17320]
* H8S51_011460: carbohydrate ABC transporter permease [K17320]
* H8S51_014630: carbohydrate ABC transporter permease [K17320]
* H8S51_017605: carbohydrate ABC transporter permease [K17320]
* H8S51_017710: carbohydrate ABC transporter permease [K17320]
* H8S51_013450: ABC transporter substrate-binding protein [K10240]
* H8S51_015250: ABC transporter substrate-binding protein [K10240]
* H8S51_011630: ABC transporter substrate-binding protein [K10240]
* H8S51_011625: sugar ABC transporter permease [K10241]
* H8S51_013445: sugar ABC transporter permease [K10241]
* H8S51_015245: sugar ABC transporter permease [K10241]
* H8S51_011620: carbohydrate ABC transporter permease [K10242]
* H8S51_013440: carbohydrate ABC transporter permease [K10242]
* H8S51_015240: carbohydrate ABC transporter permease [K10242]
* H8S51_003990: ABC transporter substrate-binding protein [K17234]
* H8S51_003995: sugar ABC transporter permease [K17235]
* H8S51_004000: carbohydrate ABC transporter permease [K17236]
* H8S51_008270: BMP family ABC transporter substrate-binding protein [K07335]
* H8S51_013290: BMP family ABC transporter substrate-binding protein [K07335]
* H8S51_013895: BMP family ABC transporter substrate-binding protein [K07335]
* H8S51_013280: ABC transporter permease [K23535]
* H8S51_013275: ABC transporter permease [K23536]
* H8S51_013285: ABC transporter ATP-binding protein [K23537]
* H8S51_015080: substrate-binding domain-containing protein [K10439]
* H8S51_015075: sugar ABC transporter permease [K10440]
* H8S51_015090: sugar ABC transporter ATP-binding protein [K10441; EC 7.5.2.7]
* H8S51_015085: inner-membrane translocator [K10538]
* H8S51_013050: ABC transporter substrate-binding protein [K23508]
* H8S51_013070: ABC transporter substrate-binding protein [K23508]
* H8S51_013055: sugar ABC transporter permease YjfF [K23509]
* H8S51_013060: ABC transporter permease [K23509]
* H8S51_013065: sugar ABC transporter ATP-binding protein [K10820; EC 7.5.2.9]
* H8S51_014065: galactose ABC transporter substrate-binding protein [K10540]
* H8S51_014100: galactose ABC transporter substrate-binding protein [K10540]
* H8S51_014090: beta-methylgalactoside transporter [K10541]
* H8S51_014095: sugar ABC transporter ATP-binding protein [K10542; EC 7.5.2.11]
* H8S51_000355: substrate-binding domain-containing protein [K02040]
* pstC (H8S51_000350): phosphate ABC transporter permease subunit PstC [K02037]
* pstA (H8S51_000345): phosphate ABC transporter permease PstA [K02038]
* pstB (H8S51_000340): phosphate ABC transporter ATP-binding protein PstB [K02036; EC 7.3.2.1]
* H8S51_001340: phosphate/phosphite/phosphonate ABC transporter substrate-binding protein [K02044]
* phnE (H8S51_001350): phosphonate ABC transporter, permease protein PhnE [K02042]
* phnE (H8S51_001355): phosphonate ABC transporter, permease protein PhnE [K02042]
* phnC (H8S51_001345): phosphonate ABC transporter ATP-binding protein [K02041; EC 7.3.2.2]
* H8S51_017785: amino acid ABC transporter substrate-binding protein [K02424]
* H8S51_017790: amino acid ABC transporter permease [K10009]
* H8S51_017795: amino acid ABC transporter ATP-binding protein [K10010; EC 7.4.2.1]
* H8S51_013390: ABC transporter substrate-binding protein/permease [K17077]
* H8S51_013385: amino acid ABC transporter ATP-binding protein [K23060; EC 7.4.2.1]
* H8S51_004435: ABC transporter substrate-binding protein [K01999]
* H8S51_004440: branched-chain amino acid ABC transporter permease [K01997]
* H8S51_004445: branched-chain amino acid ABC transporter permease [K01998]
* H8S51_004450: ABC transporter ATP-binding protein [K01995]
* H8S51_004455: ABC transporter ATP-binding protein [K01996]
* H8S51_015865: MetQ/NlpA family ABC transporter substrate-binding protein [K02073]
* H8S51_015870: ABC transporter permease [K02072]
* H8S51_015875: ATP-binding cassette domain-containing protein [K02071]
* H8S51_002005: peptide ABC transporter substrate-binding protein [K15580]
* H8S51_002010: ABC transporter permease [K15581]
* H8S51_002015: ABC transporter permease [K15582]
* H8S51_002020: ABC transporter ATP-binding protein [K15583]
* H8S51_004420: ATP-binding cassette domain-containing protein [K10823]
* H8S51_002025: ATP-binding cassette domain-containing protein [K10823]
* H8S51_017550: ABC transporter ATP-binding protein [K23184; EC 7.2.2.18]
* H8S51_004360: energy-coupling factor ABC transporter permease [K02007]
* cbiQ (H8S51_004365): cobalt ECF transporter T component CbiQ [K02008]
* H8S51_004370: energy-coupling factor ABC transporter ATP-binding protein [K02006]
* H8S51_008060: biotin transporter BioY [K03523]
* H8S51_000420: biotin transporter BioY [K03523]
* H8S51_003750: energy-coupling factor transporter transmembrane protein EcfT [K16785]
* H8S51_003740: energy-coupling factor transporter ATPase [K16786; EC 7.-.-.-]
* H8S51_003745: energy-coupling factor transporter ATPase [K16787; EC 7.-.-.-]
* H8S51_001930: ABC transporter permease [K11051]
* H8S51_015475: ABC transporter permease [K09690]
* H8S51_015565: ABC transporter permease [K09690]
* H8S51_015470: ABC transporter ATP-binding protein [K09691; EC 7.5.2.14]
* H8S51_015560: ABC transporter ATP-binding protein [K09691; EC 7.5.2.14]
* H8S51_015725: ABC transporter ATP-binding protein [K09691; EC 7.5.2.14]
* H8S51_015730: ABC transporter permease [K09692]
* H8S51_014545: ABC transporter permease [K09696]
* H8S51_014550: ABC transporter ATP-binding protein [K09697; EC 7.2.2.4]
* H8S51_001765: lantibiotic immunity ABC transporter MutE/EpiE family permease subunit [K20491]
* H8S51_001770: lantibiotic immunity ABC transporter MutG family permease subunit [K20492]
* H8S51_001760: lantibiotic protection ABC transporter ATP-binding protein [K20490]
* H8S51_001590: ABC transporter permease [K19084]
* H8S51_001585: ABC transporter ATP-binding protein [K19083]
* ftsX (H8S51_016300): permease-like cell division protein FtsX [K09811]
* ftsE (H8S51_016305): cell division ATP-binding protein FtsE [K09812]
* H8S51_013180: ABC transporter ATP-binding protein [K16921]
* H8S51_007480: ABC transporter ATP-binding protein/permease [K14698; EC 7.-.-.-]
* H8S51_014965: ABC transporter ATP-binding protein/permease [K14698; EC 7.-.-.-]
* H8S51_007485: ABC transporter ATP-binding protein/permease [K14699; EC 7.-.-.-]
* H8S51_014960: ABC transporter ATP-binding protein/permease [K14699; EC 7.-.-.-]
* H8S51_007760: ABC transporter ATP-binding protein/permease [K18889]
* H8S51_011935: ABC transporter ATP-binding protein/permease [K18889]
* H8S51_015320: ABC transporter ATP-binding protein/permease [K18889]
* H8S51_007765: ABC transporter ATP-binding protein/permease [K18890]
* H8S51_011930: ABC transporter ATP-binding protein/permease [K18890]
* H8S51_015315: ABC transporter ATP-binding protein/permease [K18890]
* H8S51_006405: ABC transporter ATP-binding protein/permease [K18887]
* H8S51_007050: ABC transporter ATP-binding protein/permease [K18887]
* H8S51_011335: ABC transporter ATP-binding protein/permease [K18887]
* H8S51_006410: ABC transporter ATP-binding protein/permease [K18888]
* H8S51_007045: ABC transporter ATP-binding protein/permease [K18888]
* H8S51_011330: ABC transporter ATP-binding protein/permease [K18888]
* H8S51_012600: ATP-binding cassette domain-containing protein [K19350]
